DUMP biosynthesis in Legionella shakespearei DSM 23087

Class: Pyrimidine metabolism. Proteins placed by automatic annotation (unreviewed entries).

Sub-pathway: dUMP from dCTP (dUTP route)
Step 1 of 2: dCTP deaminase (EC 3.5.4.13). Genes: dcd (Lsha_0635, A0A0W0Z4X7)
  dCTP + H2O + H(+) = dUTP + NH4(+) [RHEA:22680]
Step 2 of 2: dUTP diphosphatase (EC 3.6.1.23). Genes: dut (Lsha_0166, A0A0W0ZA25)
  dUTP + H2O = dUMP + diphosphate + H(+) [RHEA:10248]
